# Inositol phosphate metabolism - Debaryomyces hansenii
KEGG pathway dha00562
Organism: Debaryomyces hansenii (Eukaryotes > Fungi > Ascomycetes > Pichiomycetes)
The steps and any description are KEGG's general ones. This genome's genes are matched to them by orthology.
Class: Metabolism > Carbohydrate metabolism

Inositol phosphate metabolism, PI=> PIP2 => Ins(1,4,5)P3 => Ins(1,3,4,5)P4 (module M00130, partly present):
(1) 1-Phosphatidyl-D-myo-inositol => 1-Phosphatidyl-1D-myo-inositol 4-phosphate. ATP + 1-Phosphatidyl-D-myo-inositol <=> ADP + 1-Phosphatidyl-1D-myo-inositol 4-phosphate (R03361, EC 2.7.1.67). Catalysed by phosphatidylinositol 4-kinase A: DEHA2E03982g; phosphatidylinositol 4-kinase type 2: DEHA2E06776g; phosphatidylinositol 4-kinase B: DEHA2E11220g.
(2) 1-Phosphatidyl-1D-myo-inositol 4-phosphate => 1-Phosphatidyl-D-myo-inositol 4,5-bisphosphate. ATP + 1-Phosphatidyl-1D-myo-inositol 4-phosphate <=> ADP + 1-Phosphatidyl-D-myo-inositol 4,5-bisphosphate (R03469, EC 2.7.1.68). Catalysed by 1-phosphatidylinositol-4-phosphate 5-kinase: DEHA2F18062g.
(3) 1-Phosphatidyl-D-myo-inositol 4,5-bisphosphate => D-myo-Inositol 1,4,5-trisphosphate. 1-Phosphatidyl-D-myo-inositol 4,5-bisphosphate + H2O <=> D-myo-Inositol 1,4,5-trisphosphate + 1,2-Diacyl-sn-glycerol (R03435, EC 3.1.4.11). Catalysed by phosphatidylinositol phospholipase C, delta: DEHA2A04510g.
(4) D-myo-Inositol 1,4,5-trisphosphate => 1D-myo-Inositol 1,3,4,5-tetrakisphosphate. Reaction R03433. No gene is listed for this step.

Further reactions:
- 1D-myo-Inositol 3-phosphate => myo-Inositol. 1D-myo-Inositol 3-phosphate + H2O <=> myo-Inositol + Orthophosphate (R01187, EC 3.1.3.25). Catalysed by myo-inositol-1(or 4)-monophosphatase: DEHA2F15928g.
- 1D-myo-Inositol 1,3,4,6-tetrakisphosphate => 1D-myo-Inositol 1,3,4,5,6-pentakisphosphate. ATP + 1D-myo-Inositol 1,3,4,6-tetrakisphosphate <=> ADP + 1D-myo-Inositol 1,3,4,5,6-pentakisphosphate (R03478, EC 2.7.1.140). Catalysed by inositol-polyphosphate multikinase: DEHA2B09548g.
- 1D-myo-Inositol 1,3,4,5,6-pentakisphosphate => Phytic acid. Phytic acid + ADP <=> 1D-myo-Inositol 1,3,4,5,6-pentakisphosphate + ATP (R05202, EC 2.7.1.158). Catalysed by inositol-pentakisphosphate 2-kinase: DEHA2G17600g.
- 1-Phosphatidyl-D-myo-inositol => Inositol 1-phosphate. 1-Phosphatidyl-D-myo-inositol + H2O <=> Inositol 1-phosphate + 1,2-Diacyl-sn-glycerol (R03332, EC 3.1.4.11, 4.6.1.13). Catalysed by 1-phosphatidylinositol phosphodiesterase: DEHA2G04180g; phosphatidylinositol phospholipase C, delta: DEHA2A04510g.
- Inositol 1-phosphate => myo-Inositol. Inositol 1-phosphate + H2O <=> myo-Inositol + Orthophosphate (R01185, EC 3.1.3.25). Catalysed by myo-inositol-1(or 4)-monophosphatase: DEHA2F15928g.
- 3-Oxopropanoate => Acetyl-CoA. 3-Oxopropanoate + CoA + NAD+ <=> Acetyl-CoA + CO2 + NADH + H+ (R00705, EC 1.2.1.18, 1.2.1.27). Catalysed by malonate-semialdehyde dehydrogenase (acetylating) / methylmalonate-semialdehyde dehydrogenase: DEHA2C06886g.
- 3-Oxopropanoate => Acetyl-CoA. 3-Oxopropanoate + CoA + NADP+ <=> Acetyl-CoA + CO2 + NADPH + H+ (R00706, EC 1.2.1.18). Catalysed by malonate-semialdehyde dehydrogenase (acetylating) / methylmalonate-semialdehyde dehydrogenase: DEHA2C06886g.
- Glycerone phosphate => D-Glyceraldehyde 3-phosphate. D-Glyceraldehyde 3-phosphate <=> Glycerone phosphate (R01015, EC 5.3.1.1). Catalysed by triosephosphate isomerase (TIM): DEHA2F06754g.
- myo-Inositol => D-Glucuronate. myo-Inositol + Oxygen <=> D-Glucuronate + H2O (R01184, EC 1.13.99.1). Catalysed by inositol oxygenase: DEHA2E22418g.
- myo-Inositol => 1-Phosphatidyl-D-myo-inositol. CDP-diacylglycerol + myo-Inositol <=> CMP + 1-Phosphatidyl-D-myo-inositol (R01802, EC 2.7.8.11). Catalysed by CDP-diacylglycerol--inositol 3-phosphatidyltransferase: DEHA2C08646g.
- 1-Phosphatidyl-D-myo-inositol => 1-Phosphatidyl-1D-myo-inositol 3-phosphate. ATP + 1-Phosphatidyl-D-myo-inositol <=> ADP + 1-Phosphatidyl-1D-myo-inositol 3-phosphate (R03362, EC 2.7.1.137). Catalysed by phosphatidylinositol 3-kinase: DEHA2G13288g.
- 1-Phosphatidyl-1D-myo-inositol 3-phosphate => 1-Phosphatidyl-D-myo-inositol. 1-Phosphatidyl-1D-myo-inositol 3-phosphate + H2O <=> 1-Phosphatidyl-D-myo-inositol + Orthophosphate (R03363, EC 3.1.3.67). Catalysed by phosphatidylinositol-3,4,5-trisphosphate 3-phosphatase and dual-specificity protein phosphatase PTEN: DEHA2B06116g.
- Phosphatidylinositol-3,4,5-trisphosphate => 1-Phosphatidyl-D-myo-inositol 4,5-bisphosphate. Phosphatidylinositol-3,4,5-trisphosphate + H2O <=> 1-Phosphatidyl-D-myo-inositol 4,5-bisphosphate + Orthophosphate (R04513, EC 3.1.3.67). Catalysed by phosphatidylinositol-3,4,5-trisphosphate 3-phosphatase and dual-specificity protein phosphatase PTEN: DEHA2B06116g.
- 1-Phosphatidyl-D-myo-inositol 4,5-bisphosphate => 1-Phosphatidyl-1D-myo-inositol 4-phosphate. 1-Phosphatidyl-D-myo-inositol 4,5-bisphosphate + H2O <=> 1-Phosphatidyl-1D-myo-inositol 4-phosphate + Orthophosphate (R04404, EC 3.1.3.36). Catalysed by synaptojanin: DEHA2A05566g, DEHA2B13332g.
- 1-Phosphatidyl-1D-myo-inositol 3-phosphate => 1-Phosphatidyl-1D-myo-inositol 3,5-bisphosphate. ATP + 1-Phosphatidyl-1D-myo-inositol 3-phosphate <=> ADP + 1-Phosphatidyl-1D-myo-inositol 3,5-bisphosphate (R05802, EC 2.7.1.150). Catalysed by 1-phosphatidylinositol-3-phosphate 5-kinase: DEHA2G08910g.
- 1-Phosphatidyl-1D-myo-inositol 3,5-bisphosphate => 1-Phosphatidyl-1D-myo-inositol 5-phosphate. 1-Phosphatidyl-1D-myo-inositol 3,5-bisphosphate + H2O <=> 1-Phosphatidyl-1D-myo-inositol 5-phosphate + Orthophosphate (R10928, EC 3.1.3.95). Catalysed by myotubularin-related protein 6/7/8: DEHA2B10802g.
- Phosphatidylinositol-3,4,5-trisphosphate => 1-Phosphatidyl-1D-myo-inositol 3,4-bisphosphate. Phosphatidylinositol-3,4,5-trisphosphate + H2O <=> 1-Phosphatidyl-1D-myo-inositol 3,4-bisphosphate + Orthophosphate (R09827, EC 3.1.3.36). Catalysed by synaptojanin: DEHA2A05566g, DEHA2B13332g.
- 1-Phosphatidyl-1D-myo-inositol 3,5-bisphosphate => 1-Phosphatidyl-1D-myo-inositol 3-phosphate. 1-Phosphatidyl-1D-myo-inositol 3,5-bisphosphate + H2O <=> 1-Phosphatidyl-1D-myo-inositol 3-phosphate + Orthophosphate (R12124, EC 3.1.3.-). Catalysed by phosphatidylinositol 3,5-bisphosphate 5-phosphatase: DEHA2E19800g.
- 1-Phosphatidyl-1D-myo-inositol 4-phosphate => 1-Phosphatidyl-D-myo-inositol. 1-Phosphatidyl-1D-myo-inositol 4-phosphate + H2O <=> 1-Phosphatidyl-D-myo-inositol + Orthophosphate (R11680, EC 3.1.3.-). Catalysed by phosphatidylinositol 4-phosphatase: DEHA2B12100g.
- myo-Inositol 4-phosphate => myo-Inositol. myo-Inositol 4-phosphate + H2O <=> myo-Inositol + Orthophosphate (R01186, EC 3.1.3.25). Catalysed by myo-inositol-1(or 4)-monophosphatase: DEHA2F15928g.
- D-myo-Inositol 1,4,5-trisphosphate => 1D-myo-Inositol 1,4,5,6-tetrakisphosphate. ATP + D-myo-Inositol 1,4,5-trisphosphate <=> ADP + 1D-myo-Inositol 1,4,5,6-tetrakisphosphate (R05800, EC 2.7.1.151). Catalysed by inositol-polyphosphate multikinase: DEHA2B09548g.
- 1D-myo-Inositol 1,4,5,6-tetrakisphosphate => 1D-myo-Inositol 1,3,4,5,6-pentakisphosphate. ATP + 1D-myo-Inositol 1,4,5,6-tetrakisphosphate <=> ADP + 1D-myo-Inositol 1,3,4,5,6-pentakisphosphate (R05801, EC 2.7.1.151). Catalysed by inositol-polyphosphate multikinase: DEHA2B09548g.
- Phytic acid => 1-Diphosinositol pentakisphosphate. ATP + Phytic acid <=> ADP + 1-Diphosinositol pentakisphosphate (R05799, EC 2.7.4.24). Catalysed by inositol-hexakisphosphate/diphosphoinositol-pentakisphosphate 1-kinase: DEHA2B08118g.
- 1-Diphosinositol pentakisphosphate => 1D-myo-Inositol 1,5-bis(diphosphate) 2,3,4,6-tetrakisphosphate. ATP + 1-Diphosinositol pentakisphosphate <=> ADP + 1D-myo-Inositol 1,5-bis(diphosphate) 2,3,4,6-tetrakisphosphate (R10548, EC 2.7.4.21). Catalysed by inositol-hexakisphosphate 5-kinase: DEHA2F16808g.
- Phytic acid => 5-PP-InsP5. ATP + Phytic acid <=> ADP + 5-PP-InsP5 (R09087, EC 2.7.4.21). Catalysed by inositol-hexakisphosphate 5-kinase: DEHA2F16808g.
- 5-PP-InsP5 => 1D-myo-Inositol 1,5-bis(diphosphate) 2,3,4,6-tetrakisphosphate. ATP + 5-PP-InsP5 <=> ADP + 1D-myo-Inositol 1,5-bis(diphosphate) 2,3,4,6-tetrakisphosphate (R08964, EC 2.7.4.24). Catalysed by inositol-hexakisphosphate/diphosphoinositol-pentakisphosphate 1-kinase: DEHA2B08118g.
- D-Glucose 6-phosphate <=> 1D-myo-Inositol 3-phosphate (R07324, EC 5.5.1.4). Catalysed by myo-inositol-1-phosphate synthase: DEHA2G05962g.
